Coenzyme A biosynthesis in Halobacterium hubeiense

Class: Cofactor biosynthesis. Proteins placed by automatic annotation (unreviewed entries).

Sub-pathway: CoA from (R)-pantothenate
Step 3 of 5: phosphopantothenoylcysteine decarboxylase (EC 4.1.1.36); phosphopantothenate--cysteine ligase (CTP) (EC 6.3.2.5). Genes: coaBC (HHUB_1754, A0A0U5CWK0)
  N-[(R)-4-phosphopantothenoyl]-L-cysteine + H(+) = (R)-4'-phosphopantetheine + CO2 [RHEA:16793]
  (R)-4'-phosphopantothenate + L-cysteine + CTP = N-[(R)-4-phosphopantothenoyl]-L-cysteine + CMP + diphosphate + H(+) [RHEA:19397]
Step 4 of 5: pantetheine-phosphate adenylyltransferase (EC 2.7.7.3). Genes: coaD (HHUB_2503, A0A0U5H5H7)
  (R)-4'-phosphopantetheine + ATP + H(+) = 3'-dephospho-CoA + diphosphate [RHEA:19801]

Not placed at a step:
Member: 3-methyl-2-oxobutanoate hydroxymethyltransferase (EC 2.1.2.11). Genes: panB (HHUB_2815, A0A0U5AFS5)
  (6R)-5,10-methylene-5,6,7,8-tetrahydrofolate + 3-methyl-2-oxobutanoate + H2O = 2-dehydropantoate + (6S)-5,6,7,8-tetrahydrofolate [RHEA:11824]
Member: 2-dehydropantoate 2-reductase (EC 1.1.1.169). Genes: panE (HHUB_1922, A0A0U5H1V2)
  (R)-pantoate + NADP(+) = 2-dehydropantoate + NADPH + H(+) [RHEA:16233]
  (R)-pantoate + NAD(+) = 2-dehydropantoate + NADH + H(+) [RHEA:61292]
Member: aspartate 1-decarboxylase (EC 4.1.1.11). Genes: mfnA (HHUB_1472, A0A0U5H3X9)
  L-aspartate + H(+) = beta-alanine + CO2 [RHEA:19497]
Member: 4-phosphopantoate--beta-alanine ligase (EC 6.3.2.36). Genes: HHUB_1405 (A0A0U5CVM7)
  (R)-4-phosphopantoate + beta-alanine + ATP = (R)-4'-phosphopantothenate + AMP + diphosphate + H(+) [RHEA:27930]
Member: pantoate kinase (EC 2.7.1.169). Genes: HHUB_1406 (A0A0U5H1D5)
  (R)-pantoate + ATP = (R)-4-phosphopantoate + ADP + H(+) [RHEA:28246]
Member: GTP-dependent dephospho-CoA kinase (EC 2.7.1.237). Genes: HHUB_3346 (A0A0U5H6Z3)
  3'-dephospho-CoA + GTP = GDP + CoA + H(+) [RHEA:61156]
